Organism: Coffea canephora
Source: MapMan bin assignment (PLAZA 5.0)

Genes assigned to this bin (1):
- Cc10_g14920

MapMan bin: Redox homeostasis > thiol-based redox regulation > thioredoxin activities > Y-type thioredoxin
Identifier: 10.4.3.6
Parent bin: Redox homeostasis > thiol-based redox regulation > thioredoxin activities
